One subsystem of 512402.5 (emmamglass/ProbioticsAndWomensHealth), a genome-scale metabolic model of Mycobacterium heraklionense: 8 reactions and 38 genes.
The model file names no subsystems; reactions are grouped by the subsystem or pathway that their identifiers have in BiGG, VMH, KEGG or MetaCyc, so a group may be only a fragment of its pathway.
Gene identifiers with a prefix, such as mchi:AN480_23360, appear to be sequence matches in KEGG and can belong to other species.

1. 3-hydroxy-5-methylhex-4-enoyl-CoA hydro-lyase, EC 4.2.1.-, 4.2.1.17
   (2E)-5-Methylhexa-2,4-dienoyl-CoA + H2O ⇌ 3-Hydroxy-5-methylhex-4-enoyl-CoA  (cytosol)
   Genes: mter:4434518_01002 or mchi:AN480_23360 or mhas:MHAS_00736 or mhib:MHIB_18600 or mhib:MHIB_01990 or mmin:MMIN_26600 or amyb:BKN51_03570 or mcht:MCHIJ_42380 or mmin:MMIN_24750 or mmae:MMARE11_45860 or mmin:MMIN_15090 or mmin:MMIN_12280 or mhib:MHIB_08750 or mhib:MHIB_20030 or mmin:MMIN_23510 or mmin:MMIN_24370 or mter:4434518_02165 or mjd:JDM601_3394 or mhib:MHIB_02380 or mter:4434518_03383 or mmin:MMIN_04740 or mter:4434518_03490 or mhib:MHIB_30470 or sdf:ACG33_12435 or mjd:JDM601_0709 or mhib:MHIB_06530 or mhib:MHIB_02690 or mmin:MMIN_11520 or mhib:MHIB_02280 or mjd:JDM601_0925

2. 3-hydroxy-5-methylhex-4-enoyl-CoA:NAD+ oxidoreductase, EC 1.1.1.35
   NAD + 3-Hydroxy-5-methylhex-4-enoyl-CoA ⇌ 5-Methyl-3-oxo-4-hexenoyl-CoA + NADH + H+  (cytosol)
   Genes: mhib:MHIB_02690

3. 3-methylcrotonyl-CoA:acetyl-CoA C-acyltransferase, EC 2.3.1.-, 2.3.1.16
   5-Methyl-3-oxo-4-hexenoyl-CoA + CoA ⇌ Acetyl-CoA + Dimethylacryloyl-CoA  (cytosol)
   Genes: mter:4434518_00720 or mmin:MMIN_02510 or mhib:MHIB_06490 or mhib:MHIB_28120

4. 7-methyl-3-oxo-6-octenoyl-CoA:acetyl-CoA C-acyltransferase, EC 2.3.1.-, 2.3.1.16
   7-Methyl-3-oxo-6-octenoyl-CoA + CoA ⇌ 5-Methylhex-4-enoyl-CoA + Acetyl-CoA  (cytosol)
   Genes: mter:4434518_00720 or mmin:MMIN_02510 or mhib:MHIB_06490 or mhib:MHIB_28120

5. rxn07876, EC 1.2.1.-
   (R)-(+)-Citronellal + H2O + NAD ⇌ Citronellate + NADH + 2 H+  (cytosol)
   Genes: mter:4434518_02000 or mhib:MHIB_23650

6. rxn07885, EC 1.2.1.-
   (S)-(-)-Citronellal + H2O + NAD ⇌ NADH + 2 H+ + Citronellate  (cytosol)
   Genes: mter:4434518_02000 or mhib:MHIB_23650

7. citronellyl-CoA ligase, EC 6.2.1.-
   ATP + CoA + Citronellate → Citronellyl-CoA + PPi + AMP + H+  (cytosol)
   Genes: saln:SALB1_1781

8. 3-Hydroxy-3-(4-Methylpent-3-En-1-Yl)Glutaryl-Coa Acetate-Lyase (7-Methyl-3-Oxooct-6-Enoyl-Coa-Forming), EC 4.1.3.26, 4.1.3.4
   3-Hydroxy-3-(4-methylpent-3-en-1-yl)glutaryl-CoA ⇌ 7-Methyl-3-oxo-6-octenoyl-CoA + Acetate  (cytosol)
   Genes: mhib:MHIB_22700

Subsystem: Geraniol degradation